7,8-dihydroneopterin triphosphate biosynthesis in Geomicrobium halophilum

Class: Cofactor biosynthesis. Proteins placed by automatic annotation (unreviewed entries).

Sub-pathway: 7,8-dihydroneopterin triphosphate from GTP
Step 1 of 1: GTP cyclohydrolase I (EC 3.5.4.16). Genes: folE (HNR44_000977, A0A841Q0M3)
  GTP + H2O = 7,8-dihydroneopterin 3'-triphosphate + formate + H(+) [RHEA:17473]
